Glycogen metabolism

Organism: Mus musculus
Source: Reactome R-MMU-8982491; GO: glycogen metabolic process (GO:0005977)

Inferred computationally, by protein orthology, from the curated human pathway; names of forms and residue numbers follow that pathway's proteins.

PMID: 9806880, 4320262, 183599, 18651836, 22248338, 5264799

Parent pathway: Carbohydrate metabolism
Contains the pathways:
- Glycogen synthesis
- Glycogen breakdown (glycogenolysis)

Participating genes (sub-pathways included) (17): Agl, Akr1e1, Calm1, Gaa, Gbe1, Gyg1, Gys1, Pgm1, Phka1, Phka2, Phkb, Phkg1, Phkg2, Ppp1r3c, Pygl, Pygm, Ugp2